AGORA2 Eggerthella lenta DSM 11767: genome-scale metabolic model of Eggerthella lenta DSM 11767 (version 2.01)
AGORA2 reconstructs the metabolism of human-associated microbes: drafts from KBase/ModelSEED refined with the DEMETER pipeline (Heinken et al. 2023, PMID 36658342).

The model has 1163 reactions, 1184 metabolites and 1374 genes. Metabolites by compartment: cytosol 1079, extracellular space 105.

Subsystems (reactions, genes):
- Glycerophospholipid metabolism: 149, 52
- Exchange/demand reaction: 114, 208
- Transport, extracellular: 109, 134
- Fatty acid synthesis: 96, 30
- Cell wall biosynthesis: 51, 60
- Nucleotide interconversion: 49, 48
- Valine, leucine, and isoleucine metabolism: 25, 30
- Ubiquinone and other terpenoid-quinone biosynthesis: 24, 10
- Arginine and proline metabolism: 23, 48
- Glycolysis/gluconeogenesis: 23, 42
- Folate metabolism: 21, 22
- Xenobiotics metabolism: 19, 16
- Peptide metabolism: 18, 8
- Pyruvate metabolism: 17, 40
- Terpenoid backbone biosynthesis: 17, 22
- Histidine metabolism: 16, 32
- Citric acid cycle: 15, 92
- Reactions with no subsystem: 15, 136
- Aminosugar metabolism: 14, 42
- Methionine and cysteine metabolism: 14, 26
- Glycine, serine, alanine, and threonine metabolism: 14, 36
- NAD metabolism: 13, 20
- Purine catabolism: 12, 24
- Phenylalanine metabolism: 12, 26
- Flavonoid, isoflavonoid, and polyphenol metabolism: 12, 12
- Pentose phosphate pathway: 12, 24
- CoA synthesis: 11, 22
- Purine synthesis: 11, 20
- Vitamin B12 metabolism: 10, 6
- Pyrimidine catabolism: 10, 10
- Propanoate metabolism: 9, 26
- Tryptophan metabolism: 9, 8
- Thiamine metabolism: 9, 24
- Pyrimidine synthesis: 9, 42
- Miscellaneous: 8, 10
- Glutamate metabolism: 8, 16
- Glyoxylate and dicarboxylate metabolism: 7, 54
- Tyrosine metabolism: 7, 14
- Vitamin B6 metabolism: 7, 14
- Fructose and mannose metabolism: 7, 14
- Beta-alanine metabolism: 6, 10
- Urea cycle: 6, 18
- Alanine and aspartate metabolism: 6, 14
- Wood-Ljungdahl Pathway: 6, 0
- Heme synthesis: 6, 14
- Galactose metabolism: 6, 14
- Pentose and glucuronate interconversions: 5, 26
- Fatty acid oxidation: 5, 12
- Cholesterol metabolism: 5, 6
- Unassigned: 5, 8
- Lysine metabolism: 4, 8
- Glutathione metabolism: 4, 10
- Phenylpropanoid biosynthesis: 4, 2
- Vitamin B2 metabolism: 4, 8
- Nucleotide sugar metabolism: 3, 10
- Drug metabolism: 3, 2
- Others: 3, 10
- Nucleotide salvage pathway: 3, 6
- Vitamin A metabolism: 3, 4
- Sulfur metabolism: 3, 10
- Starch and sucrose metabolism: 3, 4
- Zeatin biosynthesis: 2, 2
- Aminobenzoate degradation: 2, 4
- Tetrahydrobiopterin metabolism: 2, 6
- Sphingolipid metabolism: 2, 2
- Atrazine degradation: 2, 6
- tRNA Charging: 2, 4
- Inositol phosphate metabolism: 2, 6
- Lipopolysaccharide biosynthesis: 2, 4
- Histone phosphorylation: 2, 4
- Limonene and pinene degradation: 2, 2
- ROS detoxification: 2, 4
- Carbon fixation pathways in prokaryotes: 1, 6
- Plant polysaccharide degradation: 1, 2
- Butanoate metabolism: 1, 4
- Phosphonate and phosphinate metabolism: 1, 2
- Biotin metabolism: 1, 8
- Benzoate degradation: 1, 4
- Squalene and cholesterol synthesis: 1, 2
- N-glycan degradation: 1, 2
- Ascorbate and aldarate metabolism: 1, 2
- Geraniol degradation: 1, 2
- Nitrogen metabolism: 1, 2
- Glycosphingolipid metabolism: 1, 2
- Arachidonic acid metabolism: 1, 2
- Naphthalene degradation: 1, 2
- Cyanoamino acid metabolism: 1, 2
- Aminophosphonate metabolism: 1, 2
- Oxidative phosphorylation: 1, 2
- Carbon fixation in photosynthetic organisms: 1, 2
- Isoquinoline alkaloid biosynthesis: 1, 2
- Selenoamino acid metabolism: 1, 2
- Taurine and hypotaurine metabolism: 1, 2
- Bile acid synthesis: 1, 2